EMBL GEMs Mycobacterium holsaticum M7: Pyrimidine metabolism
Organism: Mycobacterium holsaticum M7
3 reactions and 2 genes.
The model file names no subsystems; reactions are grouped by the subsystem or pathway that their identifiers have in BiGG, VMH, KEGG or MetaCyc, so a group may be only a fragment of its pathway.

1. DCTP deaminase, EC 3.5.4.13
   CTP + H+ + H2O -> Ammonium + UTP  (cytosol)
   Genes: WP_069405858.1

2. ITP:cytidine 5'-phosphotransferase, EC 2.7.1.48
   Cytidine + ITP -> CMP + H+ + IDP  (cytosol)
   Genes: WP_069406351.1

3. Uridine kinase (ITP:Uridine), EC 2.7.1.48
   ITP + Uridine -> H+ + IDP + UMP  (cytosol)
   Genes: WP_069406351.1